A KEGG organism pathway
Organism: Campylobacter showae (Prokaryotes > Bacteria > Campylobacterota > Campylobacter)
The steps and any description are KEGG's general ones. This genome's genes are matched to them by orthology.

Reactions
- O-1-Alk-1-enyl-2-acyl-sn-glycero-3-phosphoethanolamine => 1-(1-Alkenyl)-sn-glycero-3-phosphoethanolamine. O-1-Alk-1-enyl-2-acyl-sn-glycero-3-phosphoethanolamine + H2O <=> 1-(1-Alkenyl)-sn-glycero-3-phosphoethanolamine + Carboxylate (R07379, EC 3.1.1.4). Catalysed by phospholipase A1/A2: pldA (CSHOW_0246).
- 1-Radyl-2-acyl-sn-glycero-3-phosphocholine => 1-Organyl-2-lyso-sn-glycero-3-phosphocholine. 1-Radyl-2-acyl-sn-glycero-3-phosphocholine + H2O <=> 1-Organyl-2-lyso-sn-glycero-3-phosphocholine + Carboxylate (R07387, EC 3.1.1.4). Catalysed by phospholipase A1/A2: pldA.

Compounds on the reference map, across all species
sn-Glycero-3-phosphocholine; Plasmenylcholine; sn-Glycero-3-phosphoethanolamine; 2-Acetyl-1-alkyl-sn-glycero-3-phosphate; 1-Alkyl-sn-glycerol; 1-Alkyl-2-acylglycerol; Acylglycerone phosphate; 1-Alkenyl-2-acylglycerol; O-Alkylglycerone phosphate; 1-Alkyl-2-acetyl-sn-glycerol; 1-Alkyl-sn-glycero-3-phosphate; 1-Organyl-2-lyso-sn-glycero-3-phosphocholine; 1-O-Alkyl-2-acetyl-3-acyl-sn-glycerol; 1-Alkyl-2-acylglycerophosphoethanolamine; 1-(1-Alkenyl)-sn-glycero-3-phosphocholine; 2-Acetyl-1-alkyl-sn-glycero-3-phosphocholine; 1-(1-Alkenyl)-sn-glycero-3-phosphoethanolamine; O-1-Alk-1-enyl-2-acyl-sn-glycero-3-phosphoethanolamine; 1-Radyl-2-acyl-sn-glycero-3-phosphocholine; 2-Acyl-1-alkyl-sn-glycero-3-phosphate; 1-(1-Alkenyl)-sn-glycerol; 1-(1-Alkenyl)-sn-glycero-3-phosphate; 2-Acyl-1-(1-alkenyl)-sn-glycero-3-phosphate; Seminolipid; Galactosyl-1-alkyl-2-acylglycerol

Name of this pathway: Ether lipid metabolism - Campylobacter showae
KEGG pathway csho00565
Class: Metabolism > Lipid metabolism

Related pathways
- Glycerophospholipid metabolism
